Organism: Avicennia marina
Source: MapMan bin assignment (PLAZA 5.0)

Genes assigned to this bin (1):
- MSTRG.22040

MapMan bin: RNA processing > pre-mRNA splicing > U2-type-intron-specific major spliceosome > U5 small nuclear ribonucleoprotein particle (snRNP) > protein factor (snRNP40/U5-40kDa)
Identifier: 16.2.1.4.3
Parent bin: RNA processing > pre-mRNA splicing > U2-type-intron-specific major spliceosome > U5 small nuclear ribonucleoprotein particle (snRNP)
